Metabolic network bigg_iJN1463 of Pseudomonas putida (strain ATCC 47054 / DSM 6125 / CFBP 8728 / NCIMB 11950 / KT2440): one group of reactions.

- Prephenate dehydrogenase (PPND): NAD(+) + prephenate => NADH + CO2 + 3-(4-hydroxyphenyl)pyruvate [cytoplasm]. Genes: PP_1770
- Enoyl-[acyl-carrier-protein] reductase (NADPH) (n-C12:0) (EAR120y): NADPH + trans-Dodec-2-enoyl-[acp] => NADP(+) + Dodecanoyl-[acyl-carrier protein] [cytoplasm]
- Enoyl-[acyl-carrier-protein] reductase (NADPH) (n-C16:0) (EAR160y): NADPH + trans-Hexadec-2-enoyl-[acp] => NADP(+) + palmitoyl-[acyl-carrier protein] [cytoplasm]
- 1,2-dihydrodihydroxybenzoate dehydrogenase (BZDIOLDH): NAD(+) + Cis-1,2-Dihydroxycyclohexa-3,5-diene-1-carboxylate => NADH + CO2 + catechol [cytoplasm]. Genes: PP_3164 or pWW0_099
- Precorrin-6A reductase (PC6AR): Precorrin 6A + NADPH => NADP(+) + precorrin-6B [cytoplasm]. Genes: PP_4832
- UDP-N-acetylenolpyruvoylglucosamine reductase (UAPGR): NADPH + H(+) + UDP-N-acetyl-3-O-(1-carboxyvinyl)-alpha-D-glucosamine => UDP-N-acetyl-alpha-D-muramate + NADP(+) [cytoplasm]. Genes: PP_1904 or PP_3745
- Acyl-CoA dehydrogenase (octanoyl-CoA) (ACOAD3f): octanoyl-CoA + FAD <=> FADH2 + (2E)-octenoyl-CoA + 2 H(+) [cytoplasm]. Genes: PP_2048 or PP_2039 or PP_1893
- Acyl-CoA dehydrogenase (octadecanoyl-CoA) (ACOAD8f): octadecanoyl-CoA + FAD <=> (2E)-octadecenoyl-CoA + FADH2 + 2 H(+) [cytoplasm]. Genes: PP_1893 or PP_0368
- 1 2 dihydrodihydroxybenzoate dehydrogenase (DH3MCHCDH): NAD(+) + 1,2-Dihydroxy-3-methylcyclohexa-3,5-dienecarboxylate => 3-methylcatechol + NADH + CO2 [cytoplasm]. Genes: pWW0_099
- Enoylglutaryl-[ACP] methyl ester reductase (EGMEACPR): NADPH + Enoylglutaryl-[acyl-carrier protein] methyl ester => NADP(+) + Glutaryl-[acyl-carrier protein] methyl ester [cytoplasm]
- Enoylpimeloyl-[ACP] methyl ester reductase (EPMEACPR): NADPH + Enoylpimeloyl-[acyl-carrier protein] methyl ester => NADP(+) + Pimeloyl-[acyl-carrier protein] methyl ester [cytoplasm]
- Acyl CoA dehydrogenase isobutyryl CoA (ACOADH2): 2 2-methylpropanoyl-CoA + O2 => 2 2-methylpropenoyl-CoA + 2 H2O [cytoplasm]
- Oxygen Independent coproporphyrinogen-III oxidase (CPPPGO2): 2 S-adenosyl-L-methionine + coproporphyrinogen III => 2 5'-deoxyadenosine + 2 CO2 + protoporphyrinogen IX + 2 L-methionine [cytoplasm]. Genes: PP_4264
- Acyl-CoA dehydrogenase (hexanoyl-CoA) (ACOAD2f): hexanoyl-CoA + FAD <=> (2E)-hexenoyl-CoA + FADH2 + 2 H(+) [cytoplasm]. Genes: PP_2048 or PP_2039 or PP_1893 or PP_2216
- Acyl-CoA dehydrogenase (decanoyl-CoA) (ACOAD4f): decanoyl-CoA + FAD <=> FADH2 + (2E)-decenoyl-CoA + 2 H(+) [cytoplasm]. Genes: PP_2437 or PP_2048 or PP_2039 or PP_1893
- Acyl-CoA dehydrogenase (dodecanoyl-CoA) (ACOAD5f): dodecanoyl-CoA + FAD <=> (2E)-dodecenoyl-CoA + FADH2 + 2 H(+) [cytoplasm]. Genes: PP_2437 or PP_2048 or PP_2039 or PP_1893
- Acyl-CoA dehydrogenase (tetradecanoyl-CoA) (ACOAD6f): (2E)-tetradecenoyl-CoA + FADH2 + 2 H(+) <=> tetradecanoyl-CoA + FAD [cytoplasm]. Genes: PP_2437 or PP_2048 or PP_2039 or PP_1893
- Acyl-CoA dehydrogenase (hexadecanoyl-CoA) (ACOAD7f): (2E)-hexadecenoyl-CoA + FADH2 + 2 H(+) <=> hexadecanoyl-CoA + FAD [cytoplasm]. Genes: PP_1893 or PP_0368
- 3-Methylbutanoyl-CoA:(acceptor) 2,3-oxidoreductase (MBCOAi): 3-methylbutanoyl-CoA + FAD => 3-methylbut-2-enoyl-CoA + FADH2 + 2 H(+) [cytoplasm]. Genes: PP_4064
- Protoporphyrinogen oxidase (aerobic) (PPPGO): 2 protoporphyrinogen IX + 3 O2 => 2 protoporphyrin IX + 6 H2O [cytoplasm]. Genes: PP_0189
- Sirohydrochlorin dehydrogenase (NAD) (SHCHD2): NAD(+) + Dihydrosirohydrochlorin => NADH + 2 H(+) + sirohydrochlorin [cytoplasm]. Genes: PP_3999
- 2-oxoisovalerate dehydrogenase (acylating; 3-methyl-2-oxopentanoate) (ACOADH1): FAD + (2S)-2-methylbutanoyl-CoA => FADH2 + (2E)-2-methylbut-2-enoyl-CoA + 2 H(+) [cytoplasm]
- Dihydoorotic acid dehydrogenase (quinone8) (DHORD2): ubiquinone-8 + (S)-dihydroorotate => ubiquinol-8 + orotate [cytoplasm]. Genes: PP_2095
- Succinate dehydrogenase (irreversible) (SUCDi): ubiquinone-8 + succinate => ubiquinol-8 + fumarate [cytoplasm]. Genes: PP_4193 and PP_4192 and PP_4191 and PP_4190
- Acyl-CoA dehydrogenase (butanoyl-CoA) (ACOAD1f): butanoyl-CoA + FAD <=> FADH2 + (2E)-butenoyl-CoA + 2 H(+) [cytoplasm]. Genes: PP_1893 or PP_2216
- Glutaryl-CoA dehydrogenase (citosol) (GLUTCOADHc): glutaryl-CoA + FAD => FADH2 + (2E)-butenoyl-CoA + CO2 + H(+) [cytoplasm]. Genes: PP_0158
- Dihydrouracil dehydrogenase (NADP) (DURAD): uracil + NADPH + H(+) <=> NADP(+) + 5,6-dihydrouracil [cytoplasm]. Genes: PP_4038 and PP_4037
- Dihydrothymin dehydrogenase (NADP) (DURAD2): NADP(+) + 5,6-dihydrothymine <=> thymine + NADPH + H(+) [cytoplasm]. Genes: PP_4038 and PP_4037
- Coproporphyrinogen oxidase (O2 required) (CPPPGO): 2 H(+) + O2 + coproporphyrinogen III => 2 CO2 + protoporphyrinogen IX + 2 H2O [cytoplasm]. Genes: PP_0073
- 1 2 dihydrodihydroxybenzoate dehydrogenase (DH4MCHCDH): NAD(+) + (1R,6S)-1,6-dihydroxy-4-methylcyclohexa-2,4-diene-1-carboxylate => NADH + CO2 + 4-methylcatechol [cytoplasm]. Genes: pWW0_099
- Fumarate dependent DHORD (DHORDfum): (S)-dihydroorotate + fumarate => orotate + succinate [cytoplasm]. Genes: PP_2095
- Enoyl-[acyl-carrier-protein] reductase (NADH) (n-C12:1) (EAR121x): NADH + Trans-3-cis-5-dodecenoyl-[acyl-carrier protein] => NAD(+) + Cis-dodec-5-enoyl-[acyl-carrier protein] (n-C12:1) [cytoplasm]. Genes: PP_4635
- Enoyl-[acyl-carrier-protein] reductase (NADPH) (n-C12:1) (EAR121y): NADPH + Trans-3-cis-5-dodecenoyl-[acyl-carrier protein] => NADP(+) + Cis-dodec-5-enoyl-[acyl-carrier protein] (n-C12:1) [cytoplasm]
- Enoyl-[acyl-carrier-protein] reductase (NADPH) (n-C14:1) (EAR141y): NADPH + Trans-3-cis-7-myristoleoyl-[acyl-carrier protein] => NADP(+) + Cis-tetradec-7-enoyl-[acyl-carrier protein] (n-C14:1) [cytoplasm]
- Enoyl-[acyl-carrier-protein] reductase (NADPH) (n-C16:1) (EAR161y): NADPH + Trans-3-cis-9-palmitoleoyl-[acyl-carrier protein] => NADP(+) + Cis-hexadec-9-enoyl-[acyl-carrier protein] (n-C16:1) [cytoplasm]
- Enoyl-[acyl-carrier-protein] reductase (NADPH) (n-C18:0) (EAR180y): NADPH + (2E)-Octadecenoyl-[acp] => NADP(+) + Octadecanoyl-ACP (n-C18:0ACP) [cytoplasm]
- Enoyl-[acyl-carrier-protein] reductase (NADPH) (n-C18:1) (EAR181y): NADPH + Trans-3-cis-11-vacceoyl-[acyl-carrier protein] => NADP(+) + Cis-octadec-11-enoyl-[acyl-carrier protein] (n-C18:1) [cytoplasm]

Group: Oxidoreductases: acting on the CH-CH group of donors (EC 1.3)
